S-adenosyl-L-methionine biosynthesis in Bifidobacterium dentium Bd1

Class: Amino-acid biosynthesis. Proteins placed by automatic annotation (unreviewed entries).

Sub-pathway: S-adenosyl-L-methionine from L-methionine
Step 1 of 1: methionine adenosyltransferase (EC 2.5.1.6). Genes: metK (BDP_0746, D2Q9C1)
  L-methionine + ATP + H2O = S-adenosyl-L-methionine + phosphate + diphosphate [RHEA:21080]
